One subsystem of EMBL GEMs Acidocella aminolytica 101 DSM 11237, a genome-scale metabolic model of Acidocella aminolytica 101 DSM 11237: 28 reactions and 29 genes.
The model file names no subsystems; reactions are grouped by the subsystem or pathway that their identifiers have in BiGG, VMH, KEGG or MetaCyc, so a group may be only a fragment of its pathway.

1. Calcium transport via ABC system, EC 3.6.3.8
   ATP [cytosol] + H2O [cytosol] + Calcium [extracellular space] → ADP [cytosol] + Calcium [cytosol] + H+ [cytosol] + Phosphate [cytosol]
   Genes: WP_048877940.1

2. Cytochrome oxidase bd (ubiquinol-8: 2 protons)
   2 H+ [cytosol] + 0.5 O2 [cytosol] + Ubiquinol-8 [cytosol] → H2O [cytosol] + Ubiquinone-8 [cytosol] + 2 H+ [extracellular space]
   Genes: WP_048878063.1 and WP_048878064.1

3. Cytochrome oxidase bd (ubiquinol-8: 2 protons) (periplasm)
   2 H+ [cytosol] + 0.5 O2 [cytosol] + Ubiquinol-8 [cytosol] → H2O [cytosol] + Ubiquinone-8 [cytosol] + 2 H+ [periplasm]
   Genes: (WP_048878063.1 and WP_048878064.1) or (WP_048879037.1 and WP_048879038.1)

4. Cytochrome oxidase bd (plastocianine-8  2 protons) (periplasm)
   0.5 O2 + Plastoquinol → H2O + Plastoquinone  (periplasm)
   Genes: WP_048879037.1 and WP_048879038.1

5. Glycerol-3-phosphate dehydrogenase (ubiquinone-8)
   Glycerol 3-phosphate + Ubiquinone-8 → Dihydroxyacetone phosphate + Ubiquinol-8  (cytosol)
   Genes: WP_083553836.1

6. Glucose dehydrogenase (ubiquinone-8 as acceptor)
   Ubiquinone-8 [cytosol] + D-Glucose [extracellular space] + H2O [extracellular space] → Ubiquinol-8 [cytosol] + D-Gluconate [extracellular space] + H+ [extracellular space]
   Genes: WP_048880004.1

7. Glucose dehydrogenase (ubiquinone-8 as acceptor) (periplasm)
   Ubiquinone-8 [cytosol] + D-Glucose [periplasm] + H2O [periplasm] → Ubiquinol-8 [cytosol] + D-Gluconate [periplasm] + H+ [periplasm]
   Genes: WP_048880004.1

8. D-lactate dehydrogenase
   D-Lactate + Ubiquinone-8 → Pyruvate + Ubiquinol-8  (cytosol)
   Genes: WP_082075622.1

9. Pyruvate oxidase
   H2O + Pyruvate + Ubiquinone-8 → Acetate + CO2 + Ubiquinol-8  (cytosol)
   Genes: WP_048878988.1

10. L-Lactate dehydrogenase (ubiquinone), EC 1.1.2.3
   L-Lactate + Ubiquinone-8 → Pyruvate + Ubiquinol-8  (cytosol)
   Genes: WP_048879778.1

11. NADH dehydrogenase (ubiquinone-8 )
   H+ + NADH + Ubiquinone-8 → NAD+ + Ubiquinol-8  (cytosol)
   Genes: WP_048878761.1

12. NADPH Quinone Reductase (Ubiquinone-8)
   H+ + NADPH + Ubiquinone-8 → NADP+ + Ubiquinol-8  (cytosol)
   Genes: WP_048880208.1

13. NAD transhydrogenase, EC 1.6.1.3
   NAD+ + NADPH → NADH + NADP+  (cytosol)
   Genes: WP_048878193.1 and WP_073211352.1

14. Nitrate reductase (Ubiquinol-8)
   2 H+ [cytosol] + Nitrate [cytosol] + Ubiquinol-8 [cytosol] → H2O [cytosol] + Nitrite [cytosol] + Ubiquinone-8 [cytosol] + 2 H+ [extracellular space]
   Genes: WP_048879491.1 and WP_048879492.1 and WP_048879493.1 and WP_048879494.1

15. Nitrite Reductase (NADH), EC 1.7.1.4
   5 H+ + 3 NADH + Nitrite → 2 H2O + 3 NAD+ + Ammonium  (cytosol)
   Genes: WP_048878514.1 and WP_048878539.1

16. Nitrate reductase (Ubiquinol-8) (periplasm)
   2 H+ [cytosol] + Nitrate [cytosol] + Ubiquinol-8 [cytosol] → H2O [cytosol] + Nitrite [cytosol] + Ubiquinone-8 [cytosol] + 2 H+ [periplasm]
   Genes: WP_048879491.1 and WP_048879492.1 and WP_048879493.1 and WP_048879494.1

17. QRr
   H+ + NADPH + Ubiquinone → NADP+ + Ubiquinol  (cytosol)
   Genes: WP_048879631.1

18. NAD(P) transhydrogenase, EC 1.6.1.1
   NADH [cytosol] + NADP+ [cytosol] + 2 H+ [extracellular space] → 2 H+ [cytosol] + NAD+ [cytosol] + NADPH [cytosol]
   Genes: WP_048878193.1 and WP_073211352.1

19. NAD(P) transhydrogenase (periplasm), EC 1.6.1.1
   NADH [cytosol] + NADP+ [cytosol] + 2 H+ [periplasm] → 2 H+ [cytosol] + NAD+ [cytosol] + NADPH [cytosol]
   Genes: WP_048878193.1 and WP_073211352.1

20. Thioredoxin reductase (NADPH), EC 1.8.1.9
   H+ + NADPH + Oxidized thioredoxin → NADP+ + Reduced thioredoxin  (cytosol)
   Genes: WP_048877075.1 or WP_048877168.1 or WP_048877854.1 or WP_048880047.1 or WP_048880140.1 or WP_048880333.1 or (WP_048877075.1 and WP_048880144.1) or (WP_048877075.1 and WP_048880333.1)

21. Cytochrome oxidase bd (menaquinol-8: 2 protons) (periplasm)
   2 H+ [cytosol] + Menaquinol 8 [cytosol] + 0.5 O2 [cytosol] → H2O [cytosol] + Menaquinone 8 [cytosol] + 2 H+ [periplasm]
   Genes: WP_048878063.1 and WP_048878064.1

22. L-Lactate dehydrogenase (menaquinone), EC 1.1.2.3
   L-Lactate + Menaquinone 8 → Menaquinol 8 + Pyruvate  (cytosol)
   Genes: WP_048879778.1

23. Nitrate reductase (Menaquinol-8)
   2 H+ [cytosol] + Menaquinol 8 [cytosol] + Nitrate [cytosol] → H2O [cytosol] + Menaquinone 8 [cytosol] + Nitrite [cytosol] + 2 H+ [extracellular space]
   Genes: WP_048879491.1 and WP_048879492.1 and WP_048879493.1 and WP_048879494.1

24. NADH dehydrogenase (menaquinone-8 & 0 protons)
   H+ + Menaquinone 8 + NADH → Menaquinol 8 + NAD+  (cytosol)
   Genes: WP_048878761.1 or WP_048879931.1

25. Nitrate reductase (Menaquinol-8) (periplasm)
   2 H+ [cytosol] + Menaquinol 8 [cytosol] + Nitrate [cytosol] → H2O [cytosol] + Menaquinone 8 [cytosol] + Nitrite [cytosol] + 2 H+ [periplasm]
   Genes: WP_048879491.1 and WP_048879492.1 and WP_048879493.1 and WP_048879494.1

26. NADPH Quinone Reductase (Menaquinone-8)
   H+ + Menaquinone 8 + NADPH → Menaquinol 8 + NADP+  (cytosol)
   Genes: WP_048879931.1

27. NADH dehydrogenase (demethylmenaquinone-8 & 0 protons)
   2-Demethylmenaquinone 8 + H+ + NADH → 2-Demethylmenaquinol 8 + NAD+  (cytosol)
   Genes: WP_048878761.1

28. Tetrathionate Dehydrogenase Demethylmenaquinol 8 periplasm
   2-Demethylmenaquinol 8 [cytosol] + Tetrathionate [periplasm] → 2-Demethylmenaquinone 8 [cytosol] + 2 H+ [periplasm] + 2 Thiosulfate [periplasm]

Genes: WP_048877940.1, WP_048878063.1, WP_048878064.1, WP_048879037.1, WP_048879038.1, WP_083553836.1, WP_048880004.1, WP_082075622.1, WP_048879778.1, WP_048878761.1, WP_048879931.1, WP_048880208.1, WP_048878193.1, WP_073211352.1, WP_048879491.1, WP_048879492.1, WP_048879493.1, WP_048879494.1, WP_048878514.1, WP_048878539.1, WP_048878988.1, WP_048879631.1, WP_048877075.1, WP_048877168.1, WP_048877854.1, WP_048880047.1, WP_048880140.1, WP_048880333.1, WP_048880144.1

Subsystem: Oxidative Phosphorylation